Organism: Mus musculus (translated from human by orthology)
Evidence: text mining, prediction, high-throughput screens or automatic expansion of pathway diagrams; not curated as such by hand

Text-mined or predicted regulation:
Transcription factors without a cited paper, each regulates transcription of [this gene product]: Egr1, Mitf [PAZAR, DoRothEA confidence D]; Hnf4a [HOCOMOCO, PAZAR, DoRothEA confidence C]

Target: Cfap97d1
Identifier: Q9DAN9
Protein name: Sperm axonemal maintenance protein CFAP97D1